Organism: Tessaracoccus bendigoensis DSM 12906. Proteins placed by automatic annotation (unreviewed entries).

Sub-pathway: phenylpyruvate from prephenate
Step 1 of 1: prephenate dehydratase (EC 4.2.1.51). Genes: pheA (SAMN02745244_00956, A0A1M6DL19)
  prephenate + H(+) = 3-phenylpyruvate + CO2 + H2O [RHEA:21648]

Pathway: L-phenylalanine biosynthesis (amino-acid biosynthesis) in Tessaracoccus bendigoensis DSM 12906.
